5-methoxycarbonylmethyl-2-thiouridine-tRNA biosynthesis in Fusarium fujikuroi IMI 58289

Class: tRNA modification. Proteins placed by automatic annotation (unreviewed entries).

Member: molybdopterin synthase sulfurtransferase (EC 2.8.1.11); molybdopterin-synthase adenylyltransferase (EC 2.7.7.80). Genes: uba4 (FFUJ_05102, S0DMS4)
  [molybdopterin-synthase sulfur-carrier protein]-C-terminal Gly-Gly-AMP + S-sulfanyl-L-cysteinyl-[cysteine desulfurase] + AH2 = [molybdopterin-synthase sulfur-carrier protein]-C-terminal-Gly-aminoethanethioate + L-cysteinyl-[cysteine desulfurase] + A + AMP + 2 H(+) [RHEA:48612]
  [molybdopterin-synthase sulfur-carrier protein]-C-terminal Gly-Gly + ATP + H(+) = [molybdopterin-synthase sulfur-carrier protein]-C-terminal Gly-Gly-AMP + diphosphate [RHEA:43616]
Member: tRNA carboxymethyluridine synthase (EC 2.3.1.311). Genes: FFUJ_13774 (S0EIL1)
  uridine(34) in tRNA + acetyl-CoA + S-adenosyl-L-methionine + H2O = 5-(carboxymethyl)uridine(34) in tRNA + 5'-deoxyadenosine + L-methionine + CoA + 2 H(+) [RHEA:61020]
Other members. Genes: URM1 (FFUJ_02607, S0DW20), FFUJ_02608 (S0DW86), FFUJ_13439 (S0E3F7), FFUJ_06181 (S0E5P4), NCS6 (FFUJ_06031, S0E8J4), NCS2 (FFUJ_08542, S0E914), FFUJ_09732 (S0EFC1), FFUJ_09826 (S0ENG1)
